Organism: Phyllostachys edulis
Source: MapMan bin assignment (PLAZA 5.0)

Genes assigned to this bin (1):
- PH02Gene48055

MapMan bin: Cell cycle organisation > mitosis and meiosis > sister chromatid separation > cohesin regulator complex > meiotic-specific Kleisin-type component SYN1
Identifier: 13.3.4.1.4
Parent bin: Cell cycle organisation > mitosis and meiosis > sister chromatid separation > cohesin regulator complex
